Amino acid metabolism > degradation > aromatic amino acid > tyrosine > homogentisate dioxygenase
Brassica rapa, MapMan bin assignment (PLAZA 5.0)

Identifier: 4.2.8.4.2
Parent bin: Amino acid metabolism > degradation > aromatic amino acid > tyrosine

Genes assigned to this bin (1):
- BraA02t06124Z
